Amino acids and related molecules in Capnocytophaga cynodegmi DSM 19736 E6447
Subsystem of EMBL GEMs Capnocytophaga cynodegmi DSM 19736 E6447, a genome-scale metabolic model of Capnocytophaga cynodegmi DSM 19736 E6447. It holds 4 reactions and 1 gene.
The model file names no subsystems; reactions are grouped by the subsystem or pathway that their identifiers have in BiGG, VMH, KEGG or MetaCyc, so a group may be only a fragment of its pathway.

1. Imidazolonepropionase, EC 3.5.2, 3.5.2.7
   H2O + 4-Imidazolone-5-propanoate → N-Formimidoyl-L-glutamate  (cytosol)

2. Methylmalonate semialdehyde dehydrogenase  acylating
   CoA + NAD+ + S Methylmalonate semialdehyde → CO2 + NADH + Propanoyl-CoA  (cytosol)

3. L methionine R oxide reductase  trdrd
   Reduced thioredoxin + L methionine R oxide → H2O + L-Methionine + Oxidized thioredoxin  (cytosol)
   Genes: WP_026193866.1

4. L methionine R oxide  H2O2
   Hydrogen peroxide + L-Methionine → H2O + L methionine R oxide  (cytosol)
   Genes: WP_026193866.1